# Flagellar assembly - Candidatus Electronema aureum
KEGG pathway eaq02040
Organism: Candidatus Electronema aureum (Prokaryotes > Bacteria > Thermodesulfobacteriota > Electronema)
The steps and any description are KEGG's general ones. This genome's genes are matched to them by orthology.
Only part of this genome's gene assignments is listed here.
Class: Cellular Processes > Cell motility

## Genes
rpoN (LDFHOB_14215): RNA polymerase sigma-54 factor [K03092]
